EMBL GEMs Porphyrobacter colymbi JCM 18338: Vitamins and Cofactor Biosynthesis
Organism: Porphyrobacter colymbi JCM 18338
6 reactions and 4 genes.
The model file names no subsystems; reactions are grouped by the subsystem or pathway that their identifiers have in BiGG, VMH, KEGG or MetaCyc, so a group may be only a fragment of its pathway.

reaction | equation | compartment | EC | gene rule | PMID
Acyl Carrier Protein Synthase | CoA + H2O => 2 H+ + Pantetheine 4'-phosphate + Adenosine 3',5'-bisphosphate | cytosol | 3.6.1.- | WP_086734270.1 | -
Oxygen Independent coproporphyrinogen-III oxidase | 2 S-Adenosyl-L-methionine + Coproporphyrinogen III + 2 NADPH + 2 Ferredoxin (oxidized form 4:2) => 2 CO2 + 2 5'-Deoxyadenosine + 2 H+ + 2 L-Methionine + 2 NADP+ + Protoporphyrinogen IX + 2 Ferredoxin (reduced form 4:2) | cytosol | - | WP_086735298.1 | -
Hydroxymethylpyrimidine kinase (CTP) | 4-Amino-5-hydroxymethyl-2-methylpyrimidine + CTP => 4-Amino-2-methyl-5-phosphomethylpyrimidine + CDP + H+ | cytosol | - | WP_086738991.1 | -
Hydroxymethylpyrimidine kinase (UTP) | 4-Amino-5-hydroxymethyl-2-methylpyrimidine + UTP => 4-Amino-2-methyl-5-phosphomethylpyrimidine + H+ + UDP | cytosol | - | WP_086738991.1 | -
Hydroxymethylpyrimidine kinase (GTP) | 4-Amino-5-hydroxymethyl-2-methylpyrimidine + GTP => 4-Amino-2-methyl-5-phosphomethylpyrimidine + GDP + H+ | cytosol | - | WP_086738991.1 | -
Phosphopantothenate-cysteine ligase | D-4'-Phosphopantothenate + CTP + L-Cysteine => N-((R)-4-Phosphopantothenoyl)-L-cysteine + CDP + H+ + Phosphate | cytosol | 6.3.2.5 | WP_086739071.1 | -